Peptidyl-diphthamide biosynthesis in Xylaria grammica

Class: Protein modification. Proteins placed by automatic annotation (unreviewed entries).

Member: 2-(3-amino-3-carboxypropyl)histidine synthase (EC 2.5.1.108). Genes: EKO27_g11293 (A0A439CNS3)
  L-histidyl-[translation elongation factor 2] + S-adenosyl-L-methionine = 2-[(3S)-amino-3-carboxypropyl]-L-histidyl-[translation elongation factor 2] + S-methyl-5'-thioadenosine + H(+) [RHEA:36783]
Member: diphthine methyl ester synthase (EC 2.1.1.314). Genes: EKO27_g12053 (A0A439CLM2)
  2-[(3S)-amino-3-carboxypropyl]-L-histidyl-[translation elongation factor 2] + 4 S-adenosyl-L-methionine = diphthine methyl ester-[translation elongation factor 2] + 4 S-adenosyl-L-homocysteine + 3 H(+) [RHEA:42652]
Member. Genes: EKO27_g6810 (A0A439D1K6)
  [3Fe-4S](1+)-[protein] + Fe(2+)-[Dph3] = [3Fe-4S](0)-[protein] + Fe(3+)-[Dph3] [RHEA:71235]
  2 [3Fe-4S](0)-[protein] + 2 Fe(2+)-[Dph3] + NADH = 2 [4Fe-4S](1+)-[protein] + 2 [Dph3] + NAD(+) + H(+) [RHEA:71239]
Other members. Genes: EKO27_g8490 (A0A439CWV9), EKO27_g655 (A0A439DJ16)
